Peptidoglycan biosynthesis in Proteiniborus ethanoligenes

Class: Cell wall biogenesis. Proteins placed by automatic annotation (unreviewed entries).

Member: D-alanine--D-alanine ligase (EC 6.3.2.4). Genes: ddl (SAMN05660462_01244, A0A1H3NTE1), ddl (SAMN05660462_02460, A0A1H3RMJ3)
  2 D-alanine + ATP = D-alanyl-D-alanine + ADP + phosphate + H(+) [RHEA:11224]
Member: UDP-N-acetylmuramate dehydrogenase (EC 1.3.1.98). Genes: murB (SAMN05660462_02240, A0A1H3R7Y0)
  UDP-N-acetyl-alpha-D-muramate + NADP(+) = UDP-N-acetyl-3-O-(1-carboxyvinyl)-alpha-D-glucosamine + NADPH + H(+) [RHEA:12248]
Member: glutamate racemase (EC 5.1.1.3). Genes: murI (SAMN05660462_00691, A0A1H3M257)
  L-glutamate = D-glutamate [RHEA:12813]
Member: UDP-N-acetylmuramoyl-L-alanine--D-glutamate ligase (EC 6.3.2.9). Genes: murD (SAMN05660462_00039, A0A1H3JXR2)
  UDP-N-acetyl-alpha-D-muramoyl-L-alanine + D-glutamate + ATP = UDP-N-acetyl-alpha-D-muramoyl-L-alanyl-D-glutamate + ADP + phosphate + H(+) [RHEA:16429]
Member: UDP-N-acetylglucosamine 1-carboxyvinyltransferase (EC 2.5.1.7). Genes: murA (SAMN05660462_00042, A0A1H3JY71), murA (SAMN05660462_00613, A0A1H3LRN8), murA (SAMN05660462_02339, A0A1H3REV9)
  phosphoenolpyruvate + UDP-N-acetyl-alpha-D-glucosamine = UDP-N-acetyl-3-O-(1-carboxyvinyl)-alpha-D-glucosamine + phosphate [RHEA:18681]
Member: UDP-N-acetylmuramate--L-alanine ligase (EC 6.3.2.8). Genes: murC (SAMN05660462_00367, A0A1H3KXK8)
  UDP-N-acetyl-alpha-D-muramate + L-alanine + ATP = UDP-N-acetyl-alpha-D-muramoyl-L-alanine + ADP + phosphate + H(+) [RHEA:23372]
Member: UDP-N-acetylmuramoyl-L-alanyl-D-glutamate--2,6-diaminopimelate ligase (EC 6.3.2.13). Genes: murE (SAMN05660462_00037, A0A1H3JXI8)
  UDP-N-acetyl-alpha-D-muramoyl-L-alanyl-D-glutamate + meso-2,6-diaminopimelate + ATP = UDP-N-acetyl-alpha-D-muramoyl-L-alanyl-gamma-D-glutamyl-meso-2,6-diaminopimelate + ADP + phosphate + H(+) [RHEA:23676]
Member: peptidoglycan glycosyltransferase (EC 2.4.99.28). Genes: SAMN05660462_02032 (A0A1H3QRD7), rodA (SAMN05660462_02809, A0A1H3SAE8)
  [GlcNAc-(1->4)-Mur2Ac(oyl-L-Ala-gamma-D-Glu-L-Lys-D-Ala-D-Ala)](n)-di-trans,octa-cis-undecaprenyl diphosphate + beta-D-GlcNAc-(1->4)-Mur2Ac(oyl-L-Ala-gamma-D-Glu-L-Lys-D-Ala-D-Ala)-di-trans,octa-cis-undecaprenyl diphosphate = [GlcNAc-(1->4)-Mur2Ac(oyl-L-Ala-gamma-D-Glu-L-Lys-D-Ala-D-Ala)](n+1)-di-trans,octa-cis-undecaprenyl diphosphate + di-trans,octa-cis-undecaprenyl diphosphate + H(+) [RHEA:23708]
Member: UDP-N-acetylmuramoyl-tripeptide--D-alanyl-D-alanine ligase (EC 6.3.2.10). Genes: murF (SAMN05660462_01245, A0A1H3NT49)
  D-alanyl-D-alanine + UDP-N-acetyl-alpha-D-muramoyl-L-alanyl-gamma-D-glutamyl-meso-2,6-diaminopimelate + ATP = UDP-N-acetyl-alpha-D-muramoyl-L-alanyl-gamma-D-glutamyl-meso-2,6-diaminopimeloyl-D-alanyl-D-alanine + ADP + phosphate + H(+) [RHEA:28374]
Member: phospho-N-acetylmuramoyl-pentapeptide-transferase (EC 2.7.8.13). Genes: mraY (SAMN05660462_00038, A0A1H3JVW8)
  UDP-N-acetyl-alpha-D-muramoyl-L-alanyl-gamma-D-glutamyl-meso-2,6-diaminopimeloyl-D-alanyl-D-alanine + di-trans,octa-cis-undecaprenyl phosphate = di-trans,octa-cis-undecaprenyl diphospho-N-acetyl-alpha-D-muramoyl-L-alanyl-D-glutamyl-meso-2,6-diaminopimeloyl-D-alanyl-D-alanine + UMP [RHEA:28386]
Member: undecaprenyldiphospho-muramoylpentapeptide beta-N-acetylglucosaminyltransferase (EC 2.4.1.227). Genes: murG (SAMN05660462_00041, A0A1H3JW38)
  di-trans,octa-cis-undecaprenyl diphospho-N-acetyl-alpha-D-muramoyl-L-alanyl-D-glutamyl-meso-2,6-diaminopimeloyl-D-alanyl-D-alanine + UDP-N-acetyl-alpha-D-glucosamine = di-trans,octa-cis-undecaprenyl diphospho-[N-acetyl-alpha-D-glucosaminyl-(1->4)]-N-acetyl-alpha-D-muramoyl-L-alanyl-D-glutamyl-meso-2,6-diaminopimeloyl-D-alanyl-D-alanine + UDP + H(+) [RHEA:31227]
Other members. Genes: SAMN05660462_00199 (A0A1H3KAM2), SAMN05660462_00204 (A0A1H3KB74), SAMN05660462_01101 (A0A1H3NFC4), SAMN05660462_01299 (A0A1H3NZ18), SAMN05660462_01384 (A0A1H3P772), murE (SAMN05660462_01866, A0A1H3QA20), SAMN05660462_02690 (A0A1H3S2R6), SAMN05660462_02789 (A0A1H3S906)
